FMN biosynthesis in Peptoniphilus faecalis

Class: Cofactor biosynthesis. Proteins placed by automatic annotation (unreviewed entries).

Sub-pathway: FMN from riboflavin (ATP route)
Step 1 of 1: riboflavin kinase (EC 2.7.1.26); FAD synthase (EC 2.7.7.2). Genes: HKO22_02465 (A0A848RH72)
  riboflavin + ATP = FMN + ADP + H(+) [RHEA:14357]
  FMN + ATP + H(+) = FAD + diphosphate [RHEA:17237]
